Inorganic Ion Transport and Metabolism in Nocardiopsis dassonvillei subsp dassonvillei DSM 43111
Subsystem of EMBL GEMs Nocardiopsis dassonvillei subsp dassonvillei DSM 43111, a genome-scale metabolic model of Nocardiopsis dassonvillei subsp dassonvillei DSM 43111. It holds 29 reactions and 19 genes.
The model file names no subsystems; reactions are grouped by the subsystem or pathway that their identifiers have in BiGG, VMH, KEGG or MetaCyc, so a group may be only a fragment of its pathway.

1. Chloride transport out via proton antiport (2:1) (periplasm)
   H+ [cytosol] + 2 Chloride [periplasm] => 2 Chloride [cytosol] + H+ [periplasm]
   Genes: ACSUPP_RS02260 [WP_013152154_1]

2. Glycosyl transferase
   Enterochelin + UDPglucose => H+ + UDP + Enterobactin monoglycosylated  (cytosol)
   Genes: WP_013155704.1 or WP_013155709.1

3. Glycosyl transferase
   UDPglucose + Enterobactin monoglycosylated => H+ + UDP + Salmochelin-S4  (cytosol)
   Genes: WP_013155704.1 or WP_013155709.1

4. FMNH2-dependent monooxygenase (methanesulfonate), EC 1.14.14.5
   Reduced FMN + Methanesulfonate + O2 => Formaldehyde + FMN + H+ + H2O + Sulfite  (cytosol)
   Genes: ACSUPP_RS09145 [WP_013155928_1]

5. Enterochelin transport (secretion periplasm)
   Enterochelin [periplasm] + H+ [periplasm] => H+ [cytosol] + Enterochelin [extracellular space]
   Genes: pstS [WP_013156375_1]

6. Ferroxidase, EC 1.16.3.1
   4 Fe2+ + 4 H+ + O2 => 4 Fe3+ + 2 H2O  (periplasm)

7. Mercury (Hg+2) ABC transporter (periplasm)
   ATP [cytosol] + H2O [cytosol] + Hg2+ [cytosol] => ADP [cytosol] + H+ [cytosol] + Phosphate [cytosol] + Hg2+ [periplasm]
   Genes: ACSUPP_RS26840 [WP_013152827_1]

8. Magnesium (Mg+2) ABC transporter (ubtake, periplasm), EC 3.6.3.2
   ATP [cytosol] + H2O [cytosol] + Magnesium [periplasm] => ADP [cytosol] + H+ [cytosol] + Magnesium [cytosol] + Phosphate [cytosol]
   Genes: WP_013152572.1 or WP_013153710.1 or mgtE [WP_013154418_1]

9. Manganese (Mn+2) transport out via proton antiport (periplasm)
   Mn2+ [cytosol] + H+ [periplasm] => H+ [cytosol] + Mn2+ [periplasm]
   Genes: ACSUPP_RS05340 [WP_013151579_1]

10. Sodium proton antiporter (H:NA is 2) (periplasm)
   Sodium [cytosol] + 2 H+ [periplasm] => 2 H+ [cytosol] + Sodium [periplasm]
   Genes: WP_013155505.1

11. Sodium transport out via proton antiport (cytoplasm to periplasm)
   Sodium [cytosol] + H+ [periplasm] => H+ [cytosol] + Sodium [periplasm]
   Genes: ACSUPP_RS23825 [WP_013153427_1] or ACSUPP_RS17935 [WP_013154621_1] or WP_041552438.1

12. Ammonia reversible transport (periplasm)
   Ammonium [periplasm] <=> Ammonium [cytosol]
   Genes: none (spontaneous)

13. Nickle (Ni+2) ABC transporter (periplasm), EC 3.6.3.24
   ATP [cytosol] + H2O [cytosol] + Nickel [cytosol] => ADP [cytosol] + H+ [cytosol] + Phosphate [cytosol] + Nickel [periplasm]
   Genes: ACSUPP_RS26840 [WP_013152827_1]

14. Nickle (Ni+2) transport out via proton antiport (periplasm)
   Nickel [cytosol] + H+ [periplasm] => H+ [cytosol] + Nickel [periplasm]
   Genes: ACSUPP_RS05340 [WP_013151579_1]

15. O2 transport via diffusion (periplasm)
   O2 [periplasm] <=> O2 [cytosol]
   Genes: none (spontaneous)

16. Phosphate transport via ABC system (uptake, periplasm), EC 3.6.3.27
   ATP [cytosol] + H2O [cytosol] + Phosphate [periplasm] => ADP [cytosol] + H+ [cytosol] + 2 Phosphate [cytosol]
   Genes: (WP_013153299.1 and pstA [WP_013156373_1] and pstC [WP_013156374_1] and pstB [WP_013156377_1]) or (pstC [WP_013155375_1] and pstA [WP_013156373_1] and pstS [WP_013156375_1] and pstB [WP_013156377_1])

17. Salmochelin S4 transport secretion periplasm
   H+ [periplasm] + Salmochelin-S4 [periplasm] => H+ [cytosol] + Salmochelin-S4 [extracellular space]

18. Zinc (Zn+2) ABC transporter, efflux (periplasm), EC 3.6.3.5
   ATP [cytosol] + H2O [cytosol] + Zinc [cytosol] => ADP [cytosol] + H+ [cytosol] + Phosphate [cytosol] + Zinc [periplasm]
   Genes: ACSUPP_RS26840 [WP_013152827_1]

19. Zinc (Zn+2) transport out via proton antiport (periplasm)
   Zinc [cytosol] + H+ [periplasm] => H+ [cytosol] + Zinc [periplasm]
   Genes: ACSUPP_RS05340 [WP_013151579_1]

20. Cadmium (Cd+2) ABC transporter (periplasm), EC 3.6.3.46
   ATP [cytosol] + Cadmium [cytosol] + H2O [cytosol] => ADP [cytosol] + H+ [cytosol] + Phosphate [cytosol] + Cadmium [periplasm]
   Genes: ACSUPP_RS26840 [WP_013152827_1]

21. Cadmium (+2) transport in via permease (no H+)
   Cadmium [periplasm] => Cadmium [cytosol]

22. Cadmium (Cd+2) transport out via proton antiport (periplasm)
   Cadmium [cytosol] + H+ [periplasm] => H+ [cytosol] + Cadmium [periplasm]
   Genes: ACSUPP_RS05340 [WP_013151579_1]

23. Cobalt (Co+2) ABC transporter (periplasm)
   ATP [cytosol] + Co2+ [cytosol] + H2O [cytosol] => ADP [cytosol] + H+ [cytosol] + Phosphate [cytosol] + Co2+ [periplasm]
   Genes: ACSUPP_RS26840 [WP_013152827_1]

24. Cobalt transport in via permease (no H+)
   Co2+ [periplasm] => Co2+ [cytosol]

25. Cobalt (Co+2) transport out via proton antiport (periplasm)
   Co2+ [cytosol] + H+ [periplasm] => H+ [cytosol] + Co2+ [periplasm]
   Genes: ACSUPP_RS05340 [WP_013151579_1]

26. Copper (Cu+2) ABC transporter (periplasm), EC 3.6.3.4
   ATP [cytosol] + Cu2+ [cytosol] + H2O [cytosol] => ADP [cytosol] + H+ [cytosol] + Phosphate [cytosol] + Cu2+ [periplasm]
   Genes: ACSUPP_RS26840 [WP_013152827_1]

27. Copper transport in via permease (no H+)
   Cu2+ [periplasm] => Cu2+ [cytosol]

28. Potassium transport in via proton symport (periplasm)
   H+ [periplasm] + Potassium [periplasm] => H+ [cytosol] + Potassium [cytosol]
   Genes: ACSUPP_RS21585 [WP_026338175_1]

29. Potassium transport out via proton antiport (periplasm)
   Potassium [cytosol] + H+ [periplasm] => H+ [cytosol] + Potassium [periplasm]
   Genes: ACSUPP_RS23825 [WP_013153427_1] or ACSUPP_RS17935 [WP_013154621_1]